Xylan Metabolism in Herbiconiux ginsengi CGMCC 4 3491
Subsystem of EMBL GEMs Herbiconiux ginsengi CGMCC 4 3491, a genome-scale metabolic model of Herbiconiux ginsengi CGMCC 4 3491. It holds 4 reactions and 2 genes.
The model file names no subsystems; reactions are grouped by the subsystem or pathway that their identifiers have in BiGG, VMH, KEGG or MetaCyc, so a group may be only a fragment of its pathway.

1. Alpha-glucuronidase, de-branching xylan
   H2O + Xylan (4 backbone units, 1 glcur side chain) <-> D-Glucuronate + Xylotetraose  (cytosol)

2. Exo-xylosidase
   3 H2O + Xylotetraose <-> 4 D-Xylose  (cytosol)
   Genes: WP_092550955.1 or WP_092553765.1

3. Exo-xylosidase
   2 H2O + Xylotriose <-> 3 D-Xylose  (cytosol)
   Genes: WP_092550955.1 or WP_092553765.1

4. Exo-xylosidase
   H2O + Xylobiose <-> 2 D-Xylose  (cytosol)
   Genes: WP_092550955.1 or WP_092553765.1

Genes: WP_092550955.1, WP_092553765.1